# Photosynthesis > photophosphorylation > chlororespiration > NADH dehydrogenase-like (NDH) complex > membrane subcomplex M > component NdhC

Organism: Glycine max
Source: MapMan bin assignment (PLAZA 5.0)

Genes assigned to this bin (1):
- LOC100499837 (NAD(P)H-quinone oxidoreductase subunit 3, chloroplastic)

Identifier: 1.1.8.1.1.3
Parent bin: Photosynthesis > photophosphorylation > chlororespiration > NADH dehydrogenase-like (NDH) complex > membrane subcomplex M
